Organism: Roseivivax jejudonensis. Proteins placed by automatic annotation (unreviewed entries).

Sub-pathway: protoheme from protoporphyrin-IX
Step 1 of 1: protoporphyrin ferrochelatase (EC 4.98.1.1); coproporphyrin ferrochelatase (EC 4.99.1.9). Genes: hemH (ROJ8625_02884, A0A1X6ZPD7)
  heme b + 2 H(+) = protoporphyrin IX + Fe(2+) [RHEA:22584]
  Fe-coproporphyrin III + 2 H(+) = coproporphyrin III + Fe(2+) [RHEA:49572]

Pathway: protoheme biosynthesis (porphyrin-containing compound metabolism) in Roseivivax jejudonensis.
